Solute transport > channels > MIP family > small basic intrinsic protein (SIP)
Oryza brachyantha, MapMan bin assignment (PLAZA 5.0)

Identifier: 24.3.1.4
Parent bin: Solute transport > channels > MIP family

Genes assigned to this bin (2):
- LOC102716255 (aquaporin SIP1-1)
- OB03G25210
